Amino sugar and nucleotide sugar metabolism - Tepidanaerobacter acetatoxydans Re1
KEGG pathway tep00520
Organism: Tepidanaerobacter acetatoxydans Re1 (Prokaryotes > Bacteria > Clostridia > Tepidanaerobacter)
Derived from the reference map by orthology, which does not show that the pathway is active here.
Class: Metabolism > Glycan biosynthesis and metabolism

GDP-Man biosynthesis, Man => GDP-Man (module M01015, complete in this genome)
Step 1: D-Mannose => D-Mannose 6-phosphate. ATP + D-Mannose <=> ADP + D-Mannose 6-phosphate (R01326, EC 2.7.1.1). Catalysed by hexokinase: TepRe1_1567.
Step 2: D-Mannose 6-phosphate <=> D-Mannose 1-phosphate (R01818, EC 5.4.2.8). Catalysed by phosphomannomutase / phosphoglucomutase: TepRe1_0656.
Step 3: D-Mannose 1-phosphate <=> GDP-mannose. GTP + D-Mannose 1-phosphate <=> Diphosphate + GDP-mannose (R00885, EC 2.7.7.13). Catalysed by mannose-1-phosphate guanylyltransferase: TepRe1_0587.

UDP-MurNAc biosynthesis, Fru-6P => UDP-MurNAc (module M00995, partly present)
Step 1: D-Fructose 6-phosphate => D-Glucosamine 6-phosphate. Reaction R00768. No gene is listed for this step.
Step 2: D-Glucosamine 6-phosphate <=> alpha-D-Glucosamine 1-phosphate. alpha-D-Glucosamine 1-phosphate <=> D-Glucosamine 6-phosphate (R02060, EC 5.4.2.10). Catalysed by phosphoglucosamine mutase: TepRe1_0325.
Step 3: alpha-D-Glucosamine 1-phosphate => N-Acetyl-alpha-D-glucosamine 1-phosphate. Acetyl-CoA + alpha-D-Glucosamine 1-phosphate <=> CoA + N-Acetyl-alpha-D-glucosamine 1-phosphate (R05332, EC 2.3.1.157). Catalysed by bifunctional UDP-N-acetylglucosamine pyrophosphorylase / glucosamine-1-phosphate N-acetyltransferase: TepRe1_0090.
Step 4: N-Acetyl-alpha-D-glucosamine 1-phosphate => UDP-N-acetyl-alpha-D-glucosamine. UTP + N-Acetyl-alpha-D-glucosamine 1-phosphate <=> Diphosphate + UDP-N-acetyl-alpha-D-glucosamine (R00416, EC 2.7.7.23). Catalysed by bifunctional UDP-N-acetylglucosamine pyrophosphorylase / glucosamine-1-phosphate N-acetyltransferase: TepRe1_0090.
Step 5: UDP-N-acetyl-alpha-D-glucosamine => UDP-N-acetyl-3-(1-carboxyvinyl)-D-glucosamine. Phosphoenolpyruvate + UDP-N-acetyl-alpha-D-glucosamine <=> UDP-N-acetyl-3-(1-carboxyvinyl)-D-glucosamine + Orthophosphate (R00660, EC 2.5.1.7). Catalysed by UDP-N-acetylglucosamine 1-carboxyvinyltransferase: TepRe1_1142, TepRe1_2073.
Step 6: UDP-N-acetyl-3-(1-carboxyvinyl)-D-glucosamine => UDP-N-acetylmuramate. UDP-N-acetylmuramate + NAD+ <=> UDP-N-acetyl-3-(1-carboxyvinyl)-D-glucosamine + NADH + H+ (R03191, EC 1.3.1.98). Catalysed by UDP-N-acetylmuramate dehydrogenase: TepRe1_0695. Alternatively: UDP-N-acetylmuramate + NADP+ <=> UDP-N-acetyl-3-(1-carboxyvinyl)-D-glucosamine + NADPH + H+ (R03192, EC 1.3.1.98). Catalysed by UDP-N-acetylmuramate dehydrogenase: TepRe1_0695.

UDP-Glc biosynthesis, Glc => UDP-Glc (module M00549, partly present)
Step 1: alpha-D-Glucose => alpha-D-Glucose 6-phosphate. ATP + alpha-D-Glucose <=> ADP + alpha-D-Glucose 6-phosphate (R01786, EC 2.7.1.1, 2.7.1.2). Catalysed by hexokinase: TepRe1_1567; glucokinase: TepRe1_0743.
Step 2: alpha-D-Glucose 6-phosphate <=> D-Glucose 1-phosphate. D-Glucose 1-phosphate <=> alpha-D-Glucose 6-phosphate (R00959, EC 5.4.2.2). Catalysed by phosphomannomutase / phosphoglucomutase: TepRe1_0656.
Step 3: D-Glucose 1-phosphate <=> UDP-glucose. Reaction R00289. No gene is listed for this step.

Further reactions
- D-Fructose 6-phosphate <=> D-Mannose 6-phosphate. D-Mannose 6-phosphate <=> D-Fructose 6-phosphate (R00772, EC 5.3.1.8). Catalysed by glucose/mannose-6-phosphate isomerase: TepRe1_0691, TepRe1_0745.
- UDP-glucuronate <=> UDP-D-galacturonate (R01385, EC 5.1.3.6). Catalysed by UDP-glucuronate 4-epimerase: TepRe1_1767.
- D-Glucosamine 6-phosphate => D-Fructose 6-phosphate. D-Glucosamine 6-phosphate + H2O <=> D-Fructose 6-phosphate + Ammonia (R00765, EC 3.5.99.6). Catalysed by glucosamine-6-phosphate deaminase: TepRe1_0467, TepRe1_1681.
- UDP-N-acetyl-alpha-D-glucosamine <=> UDP-N-acetyl-D-mannosamine (R00420, EC 5.1.3.14). Catalysed by UDP-N-acetylglucosamine 2-epimerase (non-hydrolysing): TepRe1_2089.
- N-Acetyl-D-mannosamine 6-phosphate <=> N-Acetyl-D-glucosamine 6-phosphate. N-Acetyl-D-glucosamine 6-phosphate <=> N-Acetyl-D-mannosamine 6-phosphate (R02087, EC 5.1.3.9). Catalysed by N-acylglucosamine-6-phosphate 2-epimerase: TepRe1_2105.
- N-Acetyl-D-glucosamine 6-phosphate => D-Glucosamine 6-phosphate. N-Acetyl-D-glucosamine 6-phosphate + H2O <=> D-Glucosamine 6-phosphate + Acetate (R02059, EC 3.5.1.25). Catalysed by N-acetylglucosamine-6-phosphate deacetylase: TepRe1_0468.
- N-Acetyl-D-glucosamine => N-Acetyl-D-glucosamine 6-phosphate. Protein N(pi)-phospho-L-histidine + N-Acetyl-D-glucosamine <=> Protein histidine + N-Acetyl-D-glucosamine 6-phosphate (R05199, EC 2.7.1.193). Catalysed by sugar PTS system EIIA component: TepRe1_1737; N-acetylglucosamine PTS system EIICBA or EIICB component: TepRe1_1739.
- D-Glucosamine => D-Glucosamine 6-phosphate. ATP + D-Glucosamine <=> ADP + D-Glucosamine 6-phosphate (R01961, EC 2.7.1.1). Catalysed by hexokinase: TepRe1_1567.
- Chitobiose => N-Acetyl-D-glucosamine. Chitobiose + H2O <=> 2 N-Acetyl-D-glucosamine (R00022, EC 3.2.1.52). Catalysed by beta-N-acetylhexosaminidase: TepRe1_0254.
- N-Acetylmuramic acid 6-phosphate <=> N-Acetyl-D-glucosamine 6-phosphate. (R)-Lactate + N-Acetyl-D-glucosamine 6-phosphate <=> N-Acetylmuramic acid 6-phosphate + H2O (R08555, EC 4.2.1.126). Catalysed by N-acetylmuramic acid 6-phosphate etherase: TepRe1_1724.
- N-Acetylmuramate => N-Acetylmuramic acid 6-phosphate. N-Acetylmuramate + Protein N(pi)-phospho-L-histidine <=> N-Acetylmuramic acid 6-phosphate + Protein histidine (R08559, EC 2.7.1.192). Catalysed by sugar PTS system EIIA component: TepRe1_1737.
- alpha-D-Glucose 6-phosphate <=> beta-D-Fructose 6-phosphate (R02740, EC 5.3.1.9). Catalysed by glucose/mannose-6-phosphate isomerase: TepRe1_0691, TepRe1_0745.
- alpha-D-Glucose 6-phosphate <=> D-Fructose 6-phosphate (R13199, EC 5.3.1.9). Catalysed by glucose/mannose-6-phosphate isomerase: TepRe1_0691, TepRe1_0745.
- D-Mannose => D-Mannose 6-phosphate. Protein N(pi)-phospho-L-histidine + D-Mannose <=> Protein histidine + D-Mannose 6-phosphate (R02630, EC 2.7.1.191). Catalysed by mannose PTS system EIIA component: TepRe1_0274, TepRe1_1697, TepRe1_1699, TepRe1_2537; mannose PTS system EIIC component: TepRe1_0272, TepRe1_1728; mannose PTS system EIID component: TepRe1_0271, TepRe1_1695.
- D-Fructose => D-Fructose 6-phosphate. ATP + D-Fructose <=> ADP + D-Fructose 6-phosphate (R00760, EC 2.7.1.1). Catalysed by hexokinase: TepRe1_1567.
- D-Glucose => alpha-D-Glucose 6-phosphate. Protein N(pi)-phospho-L-histidine + D-Glucose <=> Protein histidine + alpha-D-Glucose 6-phosphate (R02738, EC 2.7.1.199). Catalysed by sugar PTS system EIIA component: TepRe1_1737.
- N-Acetyl-D-galactosamine => N-Acetyl-D-galactosamine 6-phosphate. N-Acetyl-D-galactosamine + Protein N(pi)-phospho-L-histidine <=> N-Acetyl-D-galactosamine 6-phosphate + Protein histidine (R08366, EC 2.7.1.-). Catalysed by N-acetylgalactosamine PTS system EIIA component: TepRe1_1726.
- D-Galactosamine => D-Galactosamine 6-phosphate. D-Galactosamine + Protein N(pi)-phospho-L-histidine <=> D-Galactosamine 6-phosphate + Protein histidine (R08367, EC 2.7.1.-). Catalysed by N-acetylgalactosamine PTS system EIIA component: TepRe1_1726.

Compounds on the reference map, across all species
UDP-glucose; D-Glucose; UDP-N-acetyl-alpha-D-glucosamine; UDP-alpha-D-galactose; D-Fructose 6-phosphate; D-Fructose; GDP-mannose; D-Glucose 1-phosphate; N-Acetyl-D-glucosamine; D-Mannose; UDP-glucuronate; D-Xylose; UDP-D-xylose; D-Glucuronate; UDP-N-acetyl-D-galactosamine; D-Arabinose; L-Arabinose; alpha-D-Glucose; D-Mannose 6-phosphate; GDP-L-fucose; D-Glucosamine; D-Galacturonate; D-Glucosamine 6-phosphate; N-Acetyl-D-glucosamine 6-phosphate; GDP-glucose; alpha-D-Galactose 1-phosphate; Chitin; ADP-glucose; CDP-glucose; UDP-D-galacturonate; D-Mannose 1-phosphate; N-Acetyl-D-mannosamine; alpha-D-Glucose 6-phosphate; Pectin; Chitosan; dTDP-glucose; UDP-L-arabinose; GDP-D-mannuronate; alpha-D-Galactose; L-Fucose; UDP-N-acetylmuramate; N-Acetyl-D-galactosamine; UDP-N-acetyl-D-mannosamine; UDP-apiose; Chitobiose; D-Galactosamine; GDP-L-galactose; 1,4-beta-D-Xylan; Arabinan; N-Acetylmuramate; L-Fucose 1-phosphate; UDP-alpha-D-galactofuranose; alpha-D-Xylose 1-phosphate; beta-L-Arabinose 1-phosphate; 1-Phospho-alpha-D-galacturonate; N-Acetyl-D-mannosamine 6-phosphate; N-Acetyl-alpha-D-glucosamine 1-phosphate; UDP-N-acetyl-3-(1-carboxyvinyl)-D-glucosamine; D-Glucuronate 1-phosphate; D-Glucosaminide; alpha-D-Glucosamine 1-phosphate; N-Acetyl-D-galactosamine 6-phosphate; D-Galactosamine 6-phosphate; UDP-6-sulfoquinovose; GDP-L-gulose; alpha-D-Arabinopyranose 1-phosphate; N-Acetylmuramic acid 6-phosphate; GDP-D-arabinopyranose; N-Acetyl-alpha-D-galactosamine 1-phosphate; UDP-L-arabinofuranose; 1,6-Anhydro-N-acetyl-beta-muramate; N-Acetylmuramic acid alpha-1-phosphate; alpha-D-Galactosamine 1-phosphate

Modules complete in this genome
- GDP-Man biosynthesis, Man => GDP-Man (M01015)
- GDP-Man biosynthesis, Fru-6P => GDP-Man (M01000)

Related pathways
- Glycolysis / Gluconeogenesis; Pentose and glucuronate interconversions; Fructose and mannose metabolism; Galactose metabolism; Ascorbate and aldarate metabolism; Starch and sucrose metabolism; Streptomycin biosynthesis; Neomycin, kanamycin and gentamicin biosynthesis; Biosynthesis of various nucleotide sugars; Peptidoglycan biosynthesis
